Organism: Novosphingopyxis iocasae PB63, genome GCF_014334095.1 (Alphaproteobacteria); 6 of 8 orthologous groups of one pathway present.

- PlsC, 1-acyl-sn-glycerol-3-phosphate acyltransferase (COG0204; EC 2.3.1.51): H7X45_RS06300 (WP_246449835.1, 240 aa), H7X45_RS11255 (WP_187337130.1, 232 aa)
  a 1-acyl-sn-glycero-3-phosphate + an acyl-CoA = a 1,2-diacyl-sn-glycero-3-phosphate + CoA
- CdsA, CDP-diglyceride synthetase (COG0575; EC 2.7.7.41): H7X45_RS07435 (WP_187336856.1, 265 aa)
  a 1,2-diacyl-sn-glycero-3-phosphate + CTP + H(+) = a CDP-1,2-diacyl-sn-glycerol + diphosphate
- Cls, Phosphatidylserine/phosphatidylglycerophosphate/cardiolipin synthase (COG1502; EC 2.7.8.8): H7X45_RS14135 (WP_187335413.1, 410 aa)
  a CDP-1,2-diacyl-sn-glycerol + L-serine = a 1,2-diacyl-sn-glycero-3-phospho-L-serine + CMP + H(+)
- Psd, Phosphatidylserine decarboxylase (COG0688; EC 4.1.1.65): H7X45_RS07475 (WP_187336864.1, 244 aa)
  a 1,2-diacyl-sn-glycero-3-phospho-L-serine + H(+) = a 1,2-diacyl-sn-glycero-3-phosphoethanolamine + CO2
- PgsA, Phosphatidylglycerophosphate synthase (COG0558; EC 2.7.8.5): H7X45_RS08420 (WP_187334464.1, 190 aa)
  a CDP-1,2-diacyl-sn-glycerol + sn-glycerol 3-phosphate = a 1,2-diacyl-sn-glycero-3-phospho-(1'-sn-glycero-3'-phosphate) + CMP + H(+)
- PgpB, Membrane-associated phospholipid phosphatase (COG0671; EC 3.1.3.27): H7X45_RS10180 (WP_214645484.1, 240 aa)
  a 1,2-diacyl-sn-glycero-3-phospho-(1'-sn-glycero-3'-phosphate) + H2O = a 1,2-diacyl-sn-glycero-3-phospho-(1'-sn-glycerol) + phosphate
Not found in this genome: PlsB (COG2937), PgpA (COG1267)

Pathway or system: Phospholipid biosynthesis.
